One subsystem of AGORA2 Bacteroides acidifaciens 1e8A, a genome-scale metabolic model of Bacteroides acidifaciens 1e8A, version 2.01: 8 reactions and 9 genes.

1. 5aizc decarboxylase, EC 4.1.1.21
   5-amino-1-(5-phospho-D-ribosyl)imidazole-4-carboxylate + proton → 5-amino-1-(5-phospho-D-ribosyl)imidazole + Carbon dioxide  (cytosol)
   Genes: (VK10_RS10265 and unknown gene) or VK10_RS10265

2. 5-Nucleotidase (IMP), EC 3.1.3.5, 3.1.3.99
   Water + IMP → Inosine + hydrogenphosphate  (cytosol)
   Genes: VK10_RS10545 or VK10_RS10550 or VK10_RS02275

3. Purine-Nucleoside Phosphorylase (Inosine), EC 2.4.2.1, 2.4.2.15
   Inosine + hydrogenphosphate ⇌ Hypoxanthine + alpha-D-Ribose 1-phosphate  (cytosol)
   Genes: VK10_RS12355 or VK10_RS14435

4. Purine-Nucleoside Phosphorylase (Deoxyinosine), EC 2.4.2.1, 2.4.2.4
   Deoxyinosine + hydrogenphosphate ⇌ 2-Deoxy-D-ribose 1-phosphate + Hypoxanthine  (cytosol)
   Genes: VK10_RS12355 or VK10_RS14435

5. Purine-Nucleoside Phosphorylase (Deoxyadenosine), EC 2.4.2.1
   2-deoxyadenosine + hydrogenphosphate ⇌ 2-Deoxy-D-ribose 1-phosphate + Adenine  (cytosol)
   Genes: VK10_RS14435 or VK10_RS12355

6. Purine-Nucleoside Phosphorylase (Deoxyguanosine), EC 2.4.2.1, 2.4.2.4
   Deoxyguanosine + hydrogenphosphate ⇌ 2-Deoxy-D-ribose 1-phosphate + Guanine  (cytosol)
   Genes: VK10_RS14435 or VK10_RS12355

7. Purine-Nucleoside Phosphorylase (Guanosine), EC 2.4.2.1, 2.4.2.15
   Guanosine + hydrogenphosphate ⇌ Guanine + alpha-D-Ribose 1-phosphate  (cytosol)
   Genes: VK10_RS14435 or VK10_RS12355

8. Xanthine phosphoribosyltransferase, reversible, EC 2.4.2.22, 2.4.2.8
   Diphosphate + Xanthosine 5-phosphate ⇌ 5-Phospho-alpha-D-ribose 1-diphosphate + Xanthine  (cytosol)
   Genes: (VK10_RS18510 or VK10_RS27560) or VK10_RS09465

Genes: VK10_RS10265, VK10_RS10545, VK10_RS10550, VK10_RS02275, VK10_RS14435, VK10_RS12355, VK10_RS18510, VK10_RS27560, VK10_RS09465

Subsystem: Purine catabolism